Pathway: Chlorocyclohexane and chlorobenzene degradation - Comamonas squillarum
KEGG pathway csqu00361
Organism: Comamonas squillarum (Prokaryotes > Bacteria > Betaproteobacteria > Comamonas)
Projected from a reference pathway through KEGG orthologs, so not all of it need apply to this organism.
Only part of this genome's gene assignments is listed here.
Class: Metabolism > Xenobiotics biodegradation and metabolism

Reactions
  2,5-Dichloro-carboxymethylenebut-2-en-4-olide => 2,5-Dichloro-4-oxohex-2-enedioate. 2,5-Dichloro-carboxymethylenebut-2-en-4-olide + H2O <=> 2,5-Dichloro-4-oxohex-2-enedioate (R06835, EC 3.1.1.45). Catalysed by carboxymethylenebutenolidase: N4T19_14915.
  Chloroacetic acid => Glycolate. Chloroacetic acid + H2O <=> Glycolate + Hydrochloric acid (R05287, EC 3.8.1.2). Catalysed by 2-haloacid dehalogenase: N4T19_18600.
  cis-2-Chloro-4-carboxymethylenebut-2-en-1,4-olide => 2-Chloromaleylacetate. cis-2-Chloro-4-carboxymethylenebut-2-en-1,4-olide + H2O <=> 2-Chloromaleylacetate (R05511, EC 3.1.1.45). Catalysed by carboxymethylenebutenolidase: N4T19_14915.
  trans-4-Carboxymethylenebut-2-en-4-olide => 2-Maleylacetate. trans-4-Carboxymethylenebut-2-en-4-olide + H2O <=> 2-Maleylacetate (R06838, EC 3.1.1.45). Catalysed by carboxymethylenebutenolidase: N4T19_14915.
  cis-4-Carboxymethylenebut-2-en-4-olide => 2-Maleylacetate. cis-4-Carboxymethylenebut-2-en-4-olide + H2O <=> 2-Maleylacetate (R03893, EC 3.1.1.45). Catalysed by carboxymethylenebutenolidase: N4T19_14915.
  Protoanemonin => cis-Acetylacrylate. Protoanemonin + H2O <=> cis-Acetylacrylate (R05510, EC 3.1.1.45). Catalysed by carboxymethylenebutenolidase: N4T19_14915.
  2,3,5-Trichlorodienelactone => 2,3,5-Trichloromaleylacetate. 2,3,5-Trichlorodienelactone + H2O <=> 2,3,5-Trichloromaleylacetate (R09136, EC 3.1.1.45). Catalysed by carboxymethylenebutenolidase: N4T19_14915.
